Protein homeostasis > protein quality control > ribosome-associated chaperone activities > co-chaperone (Jjj1)
Lotus japonicus, MapMan bin assignment (PLAZA 5.0)

Identifier: 19.1.2.2
Parent bin: Protein homeostasis > protein quality control > ribosome-associated chaperone activities

Genes assigned to this bin (1):
- Lj4g0020958
